MapMan bin: Phytohormone action > signalling peptides > NCRP (non-cysteine-rich-peptide) category > IDL-peptide activity > IDA/IDL-precursor polypeptide
Species: Petunia axillaris
Database: MapMan bin assignment (PLAZA 5.0)
Identifier: 11.10.1.5.1
Parent bin: Phytohormone action > signalling peptides > NCRP (non-cysteine-rich-peptide) category > IDL-peptide activity

Genes assigned to this bin (3):
- Peaxi162Scf00188g00055
- Peaxi162Scf00351g00001
- Peaxi162Scf00367g00073
